Coenzyme metabolism > iron-sulfur cluster assembly machinery > mitochondrial ISC system > assembly phase > frataxin
Brassica napus, MapMan bin assignment (PLAZA 5.0)

Identifier: 7.11.2.1.3
Parent bin: Coenzyme metabolism > iron-sulfur cluster assembly machinery > mitochondrial ISC system > assembly phase

Genes assigned to this bin (3):
- A03p30520
- A09p02550
- C03p36930
